# RNA processing > RNA 3'-end polyadenylation > Cleavage and Polyadenylation Specificity Factor (CPSF) complex

Organism: Arabidopsis thaliana
Source: MapMan bin assignment (Mercator4 X4, Ensembl Plants 39)

RNA processing > RNA 3'-end polyadenylation > Cleavage and Polyadenylation Specificity Factor (CPSF) complex > CPSF160/Yhh1 component (1):
CPSF160

RNA processing > RNA 3'-end polyadenylation > Cleavage and Polyadenylation Specificity Factor (CPSF) complex > CPSF73/Ysh1 component (1):
CPSF73-I

RNA processing > RNA 3'-end polyadenylation > Cleavage and Polyadenylation Specificity Factor (CPSF) complex > CPSF73-II/FEG component (1):
- CPSF73-II (cleavage and polyadenylation specificity factor 73 kDa subunit-II)

RNA processing > RNA 3'-end polyadenylation > Cleavage and Polyadenylation Specificity Factor (CPSF) complex > CPSF30/Yth1 component (1):
CPSF30

RNA processing > RNA 3'-end polyadenylation > Cleavage and Polyadenylation Specificity Factor (CPSF) complex > Fip1 component (1):
FIP1[V]

RNA processing > RNA 3'-end polyadenylation > Cleavage and Polyadenylation Specificity Factor (CPSF) complex > Pfs2/FY component (1):
FY

RNA processing > RNA 3'-end polyadenylation > Cleavage and Polyadenylation Specificity Factor (CPSF) complex > MPE1  component (2):
AT5G47430, AT4G17410

RNA processing > RNA 3'-end polyadenylation > Cleavage and Polyadenylation Specificity Factor (CPSF) complex > Symplekin/Pta1 component (3):
AT1G27570 AT1G27595 ESP4

RNA processing > RNA 3'-end polyadenylation > Cleavage and Polyadenylation Specificity Factor (CPSF) complex > Ssu72 phosphatase component (1):
- AT1G73820 (Ssu72-like family protein)

Identifier: 16.2.3
Parent bin: RNA processing > RNA 3'-end polyadenylation
Child terms with annotated genes: RNA processing > RNA 3'-end polyadenylation > Cleavage and Polyadenylation Specificity Factor (CPSF) complex > CPSF160/Yhh1 component (1); RNA processing > RNA 3'-end polyadenylation > Cleavage and Polyadenylation Specificity Factor (CPSF) complex > CPSF73/Ysh1 component (1); RNA processing > RNA 3'-end polyadenylation > Cleavage and Polyadenylation Specificity Factor (CPSF) complex > CPSF73-II/FEG component (1); RNA processing > RNA 3'-end polyadenylation > Cleavage and Polyadenylation Specificity Factor (CPSF) complex > CPSF30/Yth1 component (1); RNA processing > RNA 3'-end polyadenylation > Cleavage and Polyadenylation Specificity Factor (CPSF) complex > Fip1 component (1); RNA processing > RNA 3'-end polyadenylation > Cleavage and Polyadenylation Specificity Factor (CPSF) complex > Pfs2/FY component (1); RNA processing > RNA 3'-end polyadenylation > Cleavage and Polyadenylation Specificity Factor (CPSF) complex > MPE1  component (2); RNA processing > RNA 3'-end polyadenylation > Cleavage and Polyadenylation Specificity Factor (CPSF) complex > Symplekin/Pta1 component (3); RNA processing > RNA 3'-end polyadenylation > Cleavage and Polyadenylation Specificity Factor (CPSF) complex > Ssu72 phosphatase component (1)
